A KEGG organism pathway
Organism: Aeromonas oralensis (Prokaryotes > Bacteria > other Gammaproteobacteria > Aeromonas)
Genes are placed on KEGG's reference pathway by orthology. The organism may not use every step.
Only part of this genome's gene assignments is listed here.

Reaction sequence 1:
1) UMP <=> UDP. ATP + UMP <=> ADP + UDP (R00158, EC 2.7.4.22). Catalysed by uridylate kinase: pyrH (ACPDZI_05635).
2) UDP <=> UTP. ATP + UDP <=> ADP + UTP (R00156, EC 2.7.4.6). Catalysed by nucleoside-diphosphate kinase: ndk (ACPDZI_08795).
3) UTP => CTP. ATP + UTP + Ammonia <=> ADP + Orthophosphate + CTP (R00571, EC 6.3.4.2). Catalysed by CTP synthase: pyrG (ACPDZI_03875). Alternatively: ATP + UTP + L-Glutamine + H2O <=> ADP + Orthophosphate + CTP + L-Glutamate (R00573, EC 6.3.4.2). Catalysed by CTP synthase: pyrG.
4) CTP <=> CDP. ATP + CDP <=> ADP + CTP (R00570, EC 2.7.4.6). Catalysed by nucleoside-diphosphate kinase: ndk.

Reaction sequence 2 (genes listed for only part of it):
1) UDP => dUDP. dUDP + Thioredoxin disulfide + H2O <=> Thioredoxin + UDP (R02018, EC 1.17.4.1). Catalysed by ribonucleoside-diphosphate reductase beta chain: nrdB (ACPDZI_11465).
2) dUDP <=> dUTP. ATP + dUDP <=> ADP + dUTP (R02331, EC 2.7.4.6). Catalysed by nucleoside-diphosphate kinase: ndk.
3) dUTP => dUMP. dUTP + H2O <=> dUMP + Diphosphate (R02100, EC 3.6.1.23). Catalysed by dUTP diphosphatase: dut (ACPDZI_00070).
4) dUMP => dTMP. Reaction R02101 or R06613.
5) dTMP => dTDP. ATP + dTMP <=> ADP + dTDP (R02094, EC 2.7.4.9). Catalysed by dTMP kinase: tmk (ACPDZI_11005).
6) dTDP <=> dTTP. ATP + dTDP <=> ADP + dTTP (R02093, EC 2.7.4.6). Catalysed by nucleoside-diphosphate kinase: ndk.

Reaction sequence 3 (genes listed for only part of it):
1) L-Glutamine => Carbamoyl phosphate. 2 ATP + L-Glutamine + HCO3- + H2O <=> 2 ADP + Orthophosphate + L-Glutamate + Carbamoyl phosphate (R00575, EC 6.3.5.5). Catalysed by carbamoyl-phosphate synthase large subunit: carB (ACPDZI_14050); carbamoyl-phosphate synthase small subunit: carA (ACPDZI_14055).
2) Carbamoyl phosphate => N-Carbamoyl-L-aspartate. Carbamoyl phosphate + L-Aspartate <=> Orthophosphate + N-Carbamoyl-L-aspartate (R01397, EC 2.1.3.2). Catalysed by aspartate carbamoyltransferase catalytic subunit: pyrB (ACPDZI_21295); aspartate carbamoyltransferase regulatory subunit: pyrI (ACPDZI_21300).
3) N-Carbamoyl-L-aspartate <=> (S)-Dihydroorotate. Reaction R01993.
4) (S)-Dihydroorotate <=> Orotate. (S)-Dihydroorotate + Quinone <=> Orotate + Hydroquinone (R01868, EC 1.3.5.2). Catalysed by dihydroorotate dehydrogenase: pyrD (ACPDZI_11225).
5) Orotate + 5-Phospho-alpha-D-ribose 1-diphosphate <=> Orotidine 5'-phosphate. Orotidine 5'-phosphate + Diphosphate <=> Orotate + 5-Phospho-alpha-D-ribose 1-diphosphate (R01870, EC 2.4.2.10). Catalysed by orotate phosphoribosyltransferase: pyrE (ACPDZI_21970).
6) Orotidine 5'-phosphate => UMP. Orotidine 5'-phosphate <=> UMP + CO2 (R00965, EC 4.1.1.23). Catalysed by orotidine-5'-phosphate decarboxylase: pyrF (ACPDZI_09090).

Reaction sequence 4:
1) ADP => dADP. dADP + Thioredoxin disulfide + H2O <=> Thioredoxin + ADP (R02017, EC 1.17.4.1). Catalysed by ribonucleoside-diphosphate reductase beta chain: nrdB.
2) dADP => dATP. ATP + dADP <=> ADP + dATP (R01137, EC 2.7.4.6). Catalysed by nucleoside-diphosphate kinase: ndk.
3) New starting compound: GDP => dGDP. dGDP + Thioredoxin disulfide + H2O <=> GDP + Thioredoxin (R02019, EC 1.17.4.1). Catalysed by ribonucleoside-diphosphate reductase beta chain: nrdB.
4) dGDP => dGTP. ATP + dGDP <=> ADP + dGTP (R01857, EC 2.7.4.6). Catalysed by nucleoside-diphosphate kinase: ndk.
5) New starting compound: CDP => dCDP. dCDP + Thioredoxin disulfide + H2O <=> Thioredoxin + CDP (R02024, EC 1.17.4.1). Catalysed by ribonucleoside-diphosphate reductase beta chain: nrdB.
6) dCDP <=> dCTP. ATP + dCDP <=> ADP + dCTP (R02326, EC 2.7.4.6). Catalysed by nucleoside-diphosphate kinase: ndk.
7) New starting compound: UDP => dUDP. Reaction R02018 (nrdB), as in step 1 of reaction sequence 2.
8) dUDP <=> dUTP. Reaction R02331 (ndk), as in step 2 of reaction sequence 2.

Further reactions:
5,6-Dihydrouracil <=> 3-Ureidopropionate. 5,6-Dihydrouracil + H2O <=> 3-Ureidopropionate (R02269, EC 3.5.2.2). Catalysed by dihydropyrimidinase: hydA (ACPDZI_10550).
(R)-5,6-Dihydrothymine <=> (R)-3-Ureidoisobutyrate. (R)-5,6-Dihydrothymine + H2O <=> (R)-3-Ureidoisobutyrate (R03055, EC 3.5.2.2). Catalysed by dihydropyrimidinase: hydA.
Uracil => UMP. UMP + Diphosphate <=> Uracil + 5-Phospho-alpha-D-ribose 1-diphosphate (R00966, EC 2.4.2.9). Catalysed by uracil phosphoribosyltransferase: upp (ACPDZI_07655).
UMP => Uridine. UMP + H2O <=> Uridine + Orthophosphate (R00963, EC 3.1.3.5). Catalysed by 5'-nucleotidase: ACPDZI_13465; 5'/3'-nucleotidase: surE (ACPDZI_03905).
Uridine => UMP. ATP + Uridine <=> ADP + UMP (R00964, EC 2.7.1.48). Catalysed by uridine kinase: udk (ACPDZI_10900).
UMP => Uracil. UMP + H2O <=> Uracil + D-Ribose 5-phosphate (R12955, EC 3.2.2.10). Catalysed by pyrimidine/purine-5'-nucleotide nucleosidase: ppnN (ACPDZI_05525).
Uridine => UMP. UTP + Uridine <=> UDP + UMP (R00967). Catalysed by uridine kinase: udk.
Uridine => UMP. GTP + Uridine <=> GDP + UMP (R00968, EC 2.7.1.48). Catalysed by uridine kinase: udk.
Uridine => UMP. ITP + Uridine <=> IDP + UMP (R00970). Catalysed by uridine kinase: udk.
Uridine => Uracil. Uridine + H2O <=> Uracil + D-Ribose (R01080, EC 3.2.2.3, 3.2.2.8). Catalysed by pyrimidine-specific ribonucleoside hydrolase: rihA (ACPDZI_07045).
Uridine => UMP. dGTP + Uridine <=> dGDP + UMP (R01880). Catalysed by uridine kinase: udk.
Uridine => UMP. dTTP + Uridine <=> dTDP + UMP (R02097). Catalysed by uridine kinase: udk.
Uridine => UMP. dCTP + Uridine <=> dCDP + UMP (R02327). Catalysed by uridine kinase: udk.
Uridine => UMP. dUTP + Uridine <=> dUDP + UMP (R02332). Catalysed by uridine kinase: udk.
dUMP => dUDP. ATP + dUMP <=> ADP + dUDP (R02098, EC 2.7.4.9). Catalysed by dTMP kinase: tmk.
dUMP => Deoxyuridine. dUMP + H2O <=> Deoxyuridine + Orthophosphate (R02102, EC 3.1.3.5, 3.1.3.89). Catalysed by 5'-nucleotidase: ACPDZI_13465; 5'/3'-nucleotidase: surE; 5'-deoxynucleotidase: yfbR (ACPDZI_09925).
Deoxyuridine <=> Uracil. Deoxyuridine + Orthophosphate <=> Uracil + 2-Deoxy-D-ribose 1-phosphate (R02484, EC 2.4.2.4). Catalysed by thymidine phosphorylase: deoA (ACPDZI_19035).
dTMP => Thymidine. dTMP + H2O <=> Thymidine + Orthophosphate (R01569, EC 3.1.3.5, 3.1.3.89). Catalysed by 5'-nucleotidase: ACPDZI_13465; 5'/3'-nucleotidase: surE; 5'-deoxynucleotidase: yfbR.
dTMP => Thymine. dTMP + H2O <=> Thymine + 2-Deoxy-D-ribose 1-phosphate (R12956, EC 3.2.2.10). Catalysed by pyrimidine/purine-5'-nucleotide nucleosidase: ppnN.
Thymidine <=> Thymine + 2-Deoxy-D-ribose 1-phosphate. Thymidine + Orthophosphate <=> Thymine + 2-Deoxy-D-ribose 1-phosphate (R01570, EC 2.4.2.4). Catalysed by thymidine phosphorylase: deoA.
dTTP => dTMP. dTTP + H2O <=> dTMP + Diphosphate (R11323, EC 3.6.1.9). Catalysed by nucleoside triphosphate diphosphatase: mazG (ACPDZI_03870).
UTP => UMP. UTP + H2O <=> UMP + Diphosphate (R00662, EC 3.6.1.9). Catalysed by nucleoside triphosphate diphosphatase: mazG.
UTP => dUTP. UTP + Formate <=> dUTP + CO2 + H2O (R11635, EC 1.1.98.6). Catalysed by ribonucleoside-triphosphate reductase (formate): nrdD (ACPDZI_05895).
CTP => CMP. CTP + H2O <=> CMP + Diphosphate (R00515, EC 3.6.1.9). Catalysed by nucleoside triphosphate diphosphatase: mazG.
CMP => Cytosine. CMP + H2O <=> Cytosine + D-Ribose 5-phosphate (R00510, EC 3.2.2.10). Catalysed by pyrimidine/purine-5'-nucleotide nucleosidase: ppnN.
Cytidine => CMP. ATP + Cytidine <=> ADP + CMP (R00513, EC 2.7.1.48). Catalysed by uridine kinase: udk.
CMP => Cytidine. CMP + H2O <=> Cytidine + Orthophosphate (R00511, EC 3.1.3.5). Catalysed by 5'-nucleotidase: ACPDZI_13465; 5'/3'-nucleotidase: surE.
Cytidine => CMP. UTP + Cytidine <=> UDP + CMP (R00516). Catalysed by uridine kinase: udk.
CMP <=> CDP. ATP + CMP <=> ADP + CDP (R00512, EC 2.7.4.25). Catalysed by CMP/dCMP kinase: cmk (ACPDZI_09065).
dCMP => Deoxycytidine. dCMP + H2O <=> Deoxycytidine + Orthophosphate (R01664, EC 3.1.3.5, 3.1.3.89). Catalysed by 5'-nucleotidase: ACPDZI_13465; 5'/3'-nucleotidase: surE; 5'-deoxynucleotidase: yfbR.
dCMP <=> dCDP. ATP + dCMP <=> ADP + dCDP (R01665, EC 2.7.4.25). Catalysed by CMP/dCMP kinase: cmk.
2'-Deoxy-5-hydroxymethylcytidine-5'-diphosphate => 2'-Deoxy-5-hydroxymethylcytidine-5'-triphosphate. 2'-Deoxy-5-hydroxymethylcytidine-5'-diphosphate + ATP <=> 2'-Deoxy-5-hydroxymethylcytidine-5'-triphosphate + ADP (R00139, EC 2.7.4.6). Catalysed by nucleoside-diphosphate kinase: ndk.
Deoxycytidine => Deoxyuridine. Deoxycytidine + H2O <=> Deoxyuridine + Ammonia (R02485, EC 3.5.4.5). Catalysed by cytidine deaminase: cdd (ACPDZI_09555).
dCTP => dUTP. dCTP + H2O <=> dUTP + Ammonia (R02325, EC 3.5.4.13). Catalysed by dCTP deaminase: dcd (ACPDZI_10905).
Cytidine => CMP. GTP + Cytidine <=> GDP + CMP (R00517, EC 2.7.1.48). Catalysed by uridine kinase: udk.
Cytidine => CMP. dATP + Cytidine <=> dADP + CMP (R01548). Catalysed by uridine kinase: udk.
Cytidine => Uridine. Cytidine + H2O <=> Uridine + Ammonia (R01878, EC 3.5.4.5). Catalysed by cytidine deaminase: cdd.
Cytidine => CMP. dGTP + Cytidine <=> dGDP + CMP (R02091). Catalysed by uridine kinase: udk.
Cytidine => Cytosine. Cytidine + H2O <=> Cytosine + D-Ribose (R02137, EC 3.2.2.8). Catalysed by pyrimidine-specific ribonucleoside hydrolase: rihA.
Cytidine => CMP. dCTP + Cytidine <=> dCDP + CMP (R02371). Catalysed by uridine kinase: udk.
Cytidine => CMP. dUTP + Cytidine <=> dUDP + CMP (R02372). Catalysed by uridine kinase: udk.
CTP => dCTP. CTP + Formate <=> dCTP + CO2 + H2O (R11636, EC 1.1.98.6). Catalysed by ribonucleoside-triphosphate reductase (formate): nrdD.
2',3'-Cyclic UMP => 3'-UMP. 2',3'-Cyclic UMP + H2O <=> 3'-UMP (R03538, EC 3.1.4.16). Catalysed by 2',3'-cyclic-nucleotide 2'-phosphodiesterase / 3'-nucleotidase: ACPDZI_02150.
3'-UMP => Uridine. 3'-UMP + H2O <=> Uridine + Orthophosphate (R01877, EC 3.1.3.6). Catalysed by 2',3'-cyclic-nucleotide 2'-phosphodiesterase / 3'-nucleotidase: ACPDZI_02150; 5'/3'-nucleotidase: surE.
2',3'-Cyclic CMP => 3'-CMP. 2',3'-Cyclic CMP + H2O <=> 3'-CMP (R03929, EC 3.1.4.16). Catalysed by 2',3'-cyclic-nucleotide 2'-phosphodiesterase / 3'-nucleotidase: ACPDZI_02150.
3'-CMP => Cytidine. 3'-CMP + H2O <=> Cytidine + Orthophosphate (R02370, EC 3.1.3.6). Catalysed by 2',3'-cyclic-nucleotide 2'-phosphodiesterase / 3'-nucleotidase: ACPDZI_02150; 5'/3'-nucleotidase: surE.

The pathway described above: Pyrimidine metabolism - Aeromonas oralensis
KEGG pathway aoj00240
Class: Metabolism > Nucleotide metabolism

Modules complete in this genome:
Pyrimidine ribonucleotide biosynthesis, UMP => UDP/UTP,CDP/CTP (M00052)
Pyrimidine deoxyribonucleotide biosynthesis, UDP => dTTP (M00938)
